A KEGG organism pathway
Organism: Terriglobus saanensis (Prokaryotes > Bacteria > Acidobacteriota > Terriglobus)
Genes are placed on KEGG's reference pathway by orthology. The organism may not use every step.

Genes
  AciPR4_2138: Heat shock protein Hsp90-like protein [K04079]
  AciPR4_R0009: tRNA-Met [K14230]
  AciPR4_R0023: tRNA-Met [K14230]
  AciPR4_R0047: tRNA-Met [K14230]
  AciPR4_3032: chaperone protein DnaK [K04043]
  AciPR4_2195: chaperonin GroEL [K04077; EC 5.6.1.7]

Name of this pathway: Integrated stress response (ISR) signaling pathway - Terriglobus saanensis
KEGG pathway tsa04156
Class: Cellular Processes > Cell growth and death
